Organism: Medicago truncatula
Source: MapMan bin assignment (PLAZA 5.0)

Genes assigned to this bin (19):
Medtr7g023730, Medtr7g006870, Medtr7g023740, Medtr4g094435, Medtr7g033445, Medtr7g033475, Medtr2g461310, Medtr7g023670, Medtr7g023590, Medtr7g092730, Medtr3g437820, Medtr4g094450, Medtr1g047960, Medtr1g047950, Medtr7g092740, Medtr4g094440, Medtr7g023690, Medtr8g466220, Medtr7g023630

MapMan bin: External stimuli response > pathogen > defense mechanisms > pathogen polygalacturonase inhibitor (PGIP)
Identifier: 26.9.3.4
Parent bin: External stimuli response > pathogen > defense mechanisms
